A KEGG organism pathway
Organism: Sorangium cellulosum So0157-2 (Prokaryotes > Bacteria > Myxococcota > Sorangium)
Derived from the reference map by orthology, which does not show that the pathway is active here.

Reaction sequence 1:
1. Uracil <=> 5,6-Dihydrouracil. 5,6-Dihydrouracil + NAD+ <=> Uracil + NADH + H+ (R00977, EC 1.3.1.1). Catalysed by dihydropyrimidine dehydrogenase (NAD+) subunit PreT: SCE1572_37900; dihydropyrimidine dehydrogenase (NAD+) subunit PreA: SCE1572_37895.
2. 5,6-Dihydrouracil <=> 3-Ureidopropionate. 5,6-Dihydrouracil + H2O <=> 3-Ureidopropionate (R02269, EC 3.5.2.2). Catalysed by dihydropyrimidinase: SCE1572_37905.
3. 3-Ureidopropionate <=> beta-Alanine. 3-Ureidopropionate + H2O <=> beta-Alanine + CO2 + Ammonia (R00905, EC 3.5.1.6). Catalysed by beta-ureidopropionase: SCE1572_37915.
4. New starting compound: Thymine => (R)-5,6-Dihydrothymine. (R)-5,6-Dihydrothymine + NAD+ <=> Thymine + NADH + H+ (R11026, EC 1.3.1.1). Catalysed by dihydropyrimidine dehydrogenase (NAD+) subunit PreT: SCE1572_37900; dihydropyrimidine dehydrogenase (NAD+) subunit PreA: SCE1572_37895.
5. (R)-5,6-Dihydrothymine => (R)-3-Ureidoisobutyrate. (R)-5,6-Dihydrothymine + H2O <=> (R)-3-Ureidoisobutyrate (R03055, EC 3.5.2.2). Catalysed by dihydropyrimidinase: SCE1572_37905.
6. (R)-3-Ureidoisobutyrate => (R)-3-Amino-2-methylpropanoate. (R)-3-Ureidoisobutyrate + H2O <=> (R)-3-Amino-2-methylpropanoate + CO2 + Ammonia (R04666, EC 3.5.1.6). Catalysed by beta-ureidopropionase: SCE1572_37915.

Further reactions:
- Propenoyl-CoA <=> 3-Hydroxypropionyl-CoA. 3-Hydroxypropionyl-CoA <=> Propenoyl-CoA + H2O (R03045, EC 4.2.1.17). Catalysed by 3-hydroxyacyl-CoA dehydrogenase / enoyl-CoA hydratase / 3-hydroxybutyryl-CoA epimerase: fadJ (SCE1572_00280).
- 3-Oxopropanoate => Acetyl-CoA. 3-Oxopropanoate + CoA + NAD+ <=> Acetyl-CoA + CO2 + NADH + H+ (R00705, EC 1.2.1.18, 1.2.1.27). Catalysed by malonate-semialdehyde dehydrogenase (acetylating) / methylmalonate-semialdehyde dehydrogenase: SCE1572_24545, SCE1572_37920.
- 3-Oxopropanoate => Acetyl-CoA. 3-Oxopropanoate + CoA + NADP+ <=> Acetyl-CoA + CO2 + NADPH + H+ (R00706, EC 1.2.1.18). Catalysed by malonate-semialdehyde dehydrogenase (acetylating) / methylmalonate-semialdehyde dehydrogenase: SCE1572_24545, SCE1572_37920.
- beta-Alanine <=> 3-Oxopropanoate. beta-Alanine + 2-Oxoglutarate <=> 3-Oxopropanoate + L-Glutamate (R00908, EC 2.6.1.19, 2.6.1.55). Catalysed by 4-aminobutyrate aminotransferase / (S)-3-amino-2-methylpropionate transaminase / 5-aminovalerate transaminase: SCE1572_46565; 4-aminobutyrate aminotransferase / (S)-3-amino-2-methylpropionate transaminase: SCE1572_51880, SCE1572_51845; taurine---2-oxoglutarate transaminase: SCE1572_38010.
- beta-Alanine => Pantothenate. ATP + (R)-Pantoate + beta-Alanine <=> AMP + Diphosphate + Pantothenate (R02473, EC 6.3.2.1). Catalysed by pantoate--beta-alanine ligase: SCE1572_05890.
- L-Aspartate => beta-Alanine. L-Aspartate <=> beta-Alanine + CO2 (R00489, EC 4.1.1.11). Catalysed by aspartate 1-decarboxylase: SCE1572_06995.
- 3-Aminopropanal => beta-Alanine. 3-Aminopropanal + NAD+ + H2O <=> beta-Alanine + NADH + H+ (R00904, EC 1.2.1.3). Catalysed by aldehyde dehydrogenase (NAD+): SCE1572_30430.
- 4-Aminobutyraldehyde => 4-Aminobutanoate. 4-Aminobutyraldehyde + NAD+ + H2O <=> 4-Aminobutanoate + NADH + H+ (R02549, EC 1.2.1.3). Catalysed by aldehyde dehydrogenase (NAD+): SCE1572_30430.

Name of this pathway: beta-Alanine metabolism - Sorangium cellulosum So0157-2
KEGG pathway scu00410
Class: Metabolism > Metabolism of other amino acids

Modules complete in this genome:
- Pyrimidine degradation, uracil => beta-alanine, thymine => 3-aminoisobutanoate (M00046)
